Cysteine biosynthesis in Salinigranum rubrum GX10

Genome GCF_002906575.1 (Euryarchaeota); 4 of 8 orthologous groups present.

- CysH, Phosphoadenylyl sulfate (PAPS) reductase (COG0175; EC 1.8.4.8): C2R22_RS06960 (WP_103425112.1, 315 aa), C2R22_RS06965 (WP_103425113.1, 321 aa)
  [thioredoxin]-disulfide + sulfite + adenosine 3',5'-bisphosphate + 2 H(+) = [thioredoxin]-dithiol + 3'-phosphoadenylyl sulfate
- CysI, Sulfite reductase beta subunit (hemoprotein) (COG0155; EC 1.8.1.2): C2R22_RS02730 (WP_103424326.1, 589 aa), C2R22_RS18145 (WP_103427014.1, 594 aa), C2R22_RS26505 (WP_245902803.1, 229 aa)
  hydrogen sulfide + 3 NADP(+) + 3 H2O = sulfite + 3 NADPH + 4 H(+)
- CysE, Serine acetyltransferase (COG1045; EC 2.3.1.30): C2R22_RS11105 (WP_245902739.1, 254 aa), C2R22_RS26310 (WP_245902738.1, 43 aa)
  L-serine + acetyl-CoA = O-acetyl-L-serine + CoA
- CysK, Cysteine synthase (COG0031; EC 2.5.1.47): C2R22_RS10255 (WP_103425670.1, 302 aa)
  O-acetyl-L-serine + hydrogen sulfide = L-cysteine + acetate
Not found in this genome: CysN (COG2895), MET3 (COG2046), CysC (COG0529), CysJ (COG0369)
